Chromatin organisation > DNA methylation > RNA-independent DNA methylation > BRAT1-BRP1 anti-silencing regulator complex > component BRP1
Phyllostachys edulis, MapMan bin assignment (PLAZA 5.0)

Identifier: 12.5.2.6.2
Parent bin: Chromatin organisation > DNA methylation > RNA-independent DNA methylation > BRAT1-BRP1 anti-silencing regulator complex

Genes assigned to this bin (1):
- PH02Gene13980
